Translation factors in Thomasclavelia ramosa FDAARGOS 1105

Genome GCF_016728785.1 (Erysipelotrichia); 11 of 21 orthologous groups present.

- TufA, Translation elongation factor EF-Tu, a GTPase (COG0050): I6I62_RS15355 (WP_003539660.1, 394 aa)
- Pth, Peptidyl-tRNA hydrolase (COG0193; EC 3.1.1.29): I6I62_RS01555 (WP_003536259.1, 184 aa)
  an N-acyl-L-alpha-aminoacyl-tRNA + H2O = an N-acyl-L-amino acid + a tRNA + H(+)
- PrfA, Protein chain release factor RF1 (COG0216): I6I62_RS12020 (WP_003535002.1, 358 aa)
- Efp, Translation elongation factor P (EF-P)/translation initiation factor 5A (eIF-5A) (COG0231): I6I62_RS04760 (WP_008791678.1, 185 aa), I6I62_RS05555 (WP_003538298.1, 185 aa)
- Tsf, Translation elongation factor EF-Ts (COG0264): I6I62_RS05785 (WP_003538232.1, 296 aa)
- InfC, Translation initiation factor IF-3 (COG0290): I6I62_RS09905 (WP_003538545.1, 184 aa)
- InfA, Translation initiation factor IF-1 (COG0361): I6I62_RS15540 (WP_003536851.1, 73 aa)
- FusA, Translation elongation factor EF-G, a GTPase (COG0480): I6I62_RS00070 (WP_003537358.1, 683 aa), I6I62_RS04840 (WP_201900355.1, 853 aa), I6I62_RS15350 (WP_003539659.1, 691 aa)
- InfB, Translation initiation factor IF-2, a GTPase (COG0532): I6I62_RS05720 (WP_008791750.1, 617 aa)
- PrfB, Protein chain release factor PrfB (COG1186): I6I62_RS01650 (WP_003536296.1, 365 aa)
- PrfC, Peptide chain release factor RF-3 (COG4108): I6I62_RS09935 (WP_008792101.1, 528 aa)
Not found in this genome: SUI1 (COG0023), SUI2 (COG1093), GCD2 (COG1184), eRF1 (COG1503), GCD7 (COG1601), TIF6 (COG1976), EFB1 (COG2092), SelB (COG3276), TEF1 (COG5256), GCD11 (COG5257)
